Iron-sulfur cluster biosynthesis in Parashewanella spongiae

Class: Cofactor biosynthesis. Proteins placed by automatic annotation (unreviewed entries).

Member: cysteine desulfurase (EC 2.8.1.7). Genes: iscS (D5R81_15325, A0A3A6TFE9)
  (sulfur carrier)-H + L-cysteine = (sulfur carrier)-SH + L-alanine [RHEA:43892]
